One subsystem of AGORA2 Gemella morbillorum M424, a genome-scale metabolic model of Gemella morbillorum M424, version 2.01: 47 reactions and 25 genes.
Reactions are grouped by the subsystem they have in other AGORA2 strains.

reaction | equation | compartment | EC | gene rule | PMID
deoxycytidine kinase | ATP + Deoxycytidine ⇌ ADP + dCMP + H+ | cytoplasm | 2.7.1.74 | - | -
Cytidylate Kinase (dCMP) | ATP + dCMP ⇌ ADP + dCDP | cytoplasm | 2.7.4.13, 2.7.4.14, 2.7.4.25 | g.2334.peg.676 | -
adenylate kinase (dCTP) | AMP + dCTP ⇌ ADP + dCDP | cytoplasm | - | 562982.3.1143_17.peg | -
Adenylate Kinase | AMP + ATP ⇌ 2 ADP | cytoplasm | 2.7.4.3 | 562982.3.1143_17.peg | -
adenylate kinase (dTTP) | AMP + dTTP ⇌ ADP + dTDP | cytoplasm | - | 562982.3.1143_17.peg | -
Adentylate Kinase (GTP) | AMP + GTP ⇌ ADP + GDP | cytoplasm | 2.7.4.10, 2.7.4.4 | 562982.3.1143_17.peg | -
Adenylate Cyclase | ATP → 3,5-cyclic AMP(1-) + Diphosphate | cytoplasm | 4.6.1.1 | g.2334.peg.28 or g.2334.peg.28 | -
Adenosine Kinase | Adenosine + ATP → ADP + AMP + H+ | cytoplasm | 2.7.1.20, 2.7.1.74 | g.2334.peg.939 | -
ADPribose Diphosphatase | ADPribose + H2O → AMP + 2 H+ + alpha-D-Ribose 5-phosphate | cytoplasm | 3.6.1.13 | g.2334.peg.1011 or g.2334.peg.858 | -
Adenylosuccinate Synthase | L-aspartate + GTP + IMP → N6-(1,2-Dicarboxyethyl)-AMP + GDP + 2 H+ + phosphate | cytoplasm | 6.3.4.4 | 562982.3.283.peg | -
3, 5-Bisphosphate Nucleotidase | H2O + adenosine 3,5-bismonophosphate(4-) → AMP + phosphate | cytoplasm | 3.1.3.7, 3.1.3.97 | - | -
CTP Synthase (NH3) | ATP + Ammonium + UTP → ADP + CTP + 2 H+ + phosphate | cytoplasm | 6.3.4.2 | g.2334.peg.1342 | -
adenylate kinase (CTP) | AMP + CTP ⇌ ADP + CDP | cytoplasm | - | 562982.3.1143_17.peg | -
Cytidylate Kinase (CMP) | ATP + CMP ⇌ ADP + CDP | cytoplasm | 2.7.4.14, 2.7.4.25 | g.2334.peg.676 | -
Ribonucleoside-Diphosphate Reductase (CDP) | CDP + Reduced thioredoxin → dCDP + H2O + Oxidized thioredoxin | cytoplasm | 1.17.4.1 | g.2334.peg.1629 and g.2334.peg.1081 and g.2334.peg.1192 | -
ribonucleoside-triphosphate reductase (CTP) | CTP + Reduced thioredoxin → dCTP + H2O + Oxidized thioredoxin | cytoplasm | 1.17.4.2 | g.2334.peg.149 | -
ATPcytidine 5-Phosphotransferase | ATP + Cytidine → ADP + CMP + H+ | cytoplasm | 2.7.1.213, 2.7.1.48 | g.2334.peg.1001 | -
cytidine kinase (GTP) | Cytidine + GTP → CMP + GDP + H+ | cytoplasm | 2.7.1.213, 2.7.1.48 | g.2334.peg.1001 | -
ITPcytidine 5-phosphotransferase | Cytidine + ITP(3-) → CMP + H+ + IDP(3-) | cytoplasm | 2.7.4.14 | g.2334.peg.676 | -
UTPcytidine 5-phosphotransferase | Cytidine + UTP → CMP + H+ + UDP | cytoplasm | 2.7.1.48 | g.2334.peg.1001 | -
Deoxyguanylate Kinase (dGMP:ATP) | ATP + dGMP ⇌ ADP + dGDP | cytoplasm | 2.7.4.12, 2.7.4.13, 2.7.4.8 | g.2334.peg.678 or g.2334.peg.678 | -
adenylate kinase (dGTP) | AMP + dGTP ⇌ ADP + dGDP | cytoplasm | - | 562982.3.1143_17.peg | -
Deoxyuridine Kinase (ATP:Deoxyuridine) | ATP + Deoxyuridine → ADP + dUMP + H+ | cytoplasm | 2.7.1.145, 2.7.1.21 | g.2334.peg.583 | -
Thymidylate Synthase | dUMP + 5,10-Methylenetetrahydrofolate → 7,8-Dihydrofolate + dTMP | cytoplasm | 2.1.1.45 | 562982.3.239_20.peg | -
DTMP Kinase | ATP + dTMP → ADP + dTDP | cytoplasm | 2.7.4.12, 2.7.4.13, 2.7.4.9 | g.2334.peg.218 | -
ATP:dUMP Phosphotransferase | ATP + dUMP ⇌ ADP + dUDP | cytoplasm | 3.2.1.18 | g.2334.peg.678 | -
adenylate kinase (dUTP) | AMP + dUTP ⇌ ADP + dUDP | cytoplasm | - | 562982.3.1143_17.peg | -
Deoxyuridine Phosphorylase | Deoxyuridine + phosphate ⇌ 2-Deoxy-D-ribose 1-phosphate + uracil | cytoplasm | 2.4.2.1, 2.4.2.2, 2.4.2.3, 2.4.2.4 | g.2334.peg.984 or g.2334.peg.1023 or g.2334.peg.715 | -
IMP Dehydrogenase | H2O + IMP + NAD+ → H+ + NADH + Xanthosine 5-phosphate | cytoplasm | 1.1.1.205 | 562982.3.1444_21.peg | -
GMP Synthase | ATP + L-glutamine + H2O + Xanthosine 5-phosphate → AMP + L-glutamate + GMP + 2 H+ + Diphosphate | cytoplasm | 6.3.5.2 | 562982.3.1054_17.peg | -
Guanylate Kinase (GMP:ATP) | ATP + GMP ⇌ ADP + GDP | cytoplasm | 2.7.4.8 | g.2334.peg.678 or g.2334.peg.678 | -
guanylate kinase (GMPdATP) | dATP + GMP ⇌ dADP + GDP | cytoplasm | 2.7.4.8 | g.2334.peg.678 | -
adenylate kinase (dATP) | AMP + dATP ⇌ ADP + dADP | cytoplasm | - | 562982.3.1143_17.peg | -
ATP:AMP Phosphotransferase Ec:2.7.4.11 | ATP + dAMP(2-) ⇌ ADP + dADP | cytoplasm | 2.7.4.11 | g.2334.peg.802 | -
Purine-Nucleoside Phosphorylase (Adenosine) | Adenosine + phosphate ⇌ Adenine + alpha-D-Ribose 1-phosphate | cytoplasm | 2.4.2.1 | g.2334.peg.1023 or g.2334.peg.984 | -
Purine-Nucleoside Phosphorylase (Xanthosine) | phosphate + xanthosine ⇌ alpha-D-Ribose 1-phosphate + Xanthine | cytoplasm | 2.4.2.-, 2.4.2.1 | g.2334.peg.1023 or g.2334.peg.984 | -
Ribonucleoside-Diphosphate Reductase (ADP) | ADP + Reduced thioredoxin → dADP + H2O + Oxidized thioredoxin | cytoplasm | 1.17.4.1 | g.2334.peg.1192 and g.2334.peg.1629 and g.2334.peg.1081 | -
Ribonucleoside-Diphosphate Reductase (GDP) | GDP + Reduced thioredoxin → dGDP + H2O + Oxidized thioredoxin | cytoplasm | 1.17.4.1 | g.2334.peg.1629 and g.2334.peg.1081 and g.2334.peg.1192 | -
Ribonucleoside-Diphosphate Reductase (UDP) | Reduced thioredoxin + UDP → dUDP + H2O + Oxidized thioredoxin | cytoplasm | 1.17.4.1 | g.2334.peg.1629 and g.2334.peg.1081 and g.2334.peg.1192 | -
ribonucleoside-triphosphate reductase (ATP) | ATP + Reduced thioredoxin → dATP + H2O + Oxidized thioredoxin | cytoplasm | 1.17.4.2 | g.2334.peg.149 | -
ribonucleoside-triphosphate reductase (GTP) | GTP + Reduced thioredoxin → dGTP + H2O + Oxidized thioredoxin | cytoplasm | 1.17.4.2 | g.2334.peg.149 | -
Nucleoside triphosphate tripolyhydrolase | dGTP + H2O → Deoxyguanosine + triphosphate(5-) | cytoplasm | 3.1.5.1 | g.2334.peg.605 | -
adenylate kinase (Inorganic triphosphate) | AMP + triphosphate(5-) ⇌ ADP + Diphosphate | cytoplasm | 2.7.4.3 | g.2334.peg.802 | -
ribonucleoside-triphosphate reductase (UTP) | Reduced thioredoxin + UTP → dUTP + H2O + Oxidized thioredoxin | cytoplasm | 1.17.4.2 | g.2334.peg.149 | -
Thymidine Kinase (ATP:Thymidine) | ATP + Thymidine → ADP + dTMP + H+ | cytoplasm | 2.7.1.145, 2.7.1.21 | g.2334.peg.583 | -
UMP Kinase | ATP + UMP ⇌ ADP + UDP | cytoplasm | 2.7.4.14, 2.7.4.22, 2.7.4.4 | 562982.3.peg.150 | -
Uridine triphosphate:AMP phosphotransferase | AMP + UTP ⇌ ADP + UDP | cytoplasm | 2.7.4.10 | 562982.3.1143_17.peg | -

Subsystem: Nucleotide interconversion